# Nicotinate and nicotinamide metabolism - Tessaracoccus palaemonis
KEGG pathway tej00760
Organism: Tessaracoccus palaemonis (Prokaryotes > Bacteria > Actinomycetota > Tessaracoccus)
Genes are placed on KEGG's reference pathway by orthology. The organism may not use every step.
Only part of this genome's gene assignments is listed here.
Class: Metabolism > Metabolism of cofactors and vitamins

Reactions:
  Nicotinate D-ribonucleotide <=> Deamino-NAD+. ATP + Nicotinate D-ribonucleotide <=> Diphosphate + Deamino-NAD+ (R03005, EC 2.7.7.18). Catalysed by nicotinate-nucleotide adenylyltransferase: nadD (KDB89_08815).
  Deamino-NAD+ => NAD+. ATP + Deamino-NAD+ + L-Glutamine + H2O <=> AMP + Diphosphate + NAD+ + L-Glutamate (R00257, EC 6.3.5.1). Catalysed by NAD+ synthase (glutamine-hydrolysing): KDB89_13005.
  Succinate semialdehyde => Succinate. Succinate semialdehyde + NAD+ + H2O <=> Succinate + NADH + H+ (R00713, EC 1.2.1.16). Catalysed by succinate-semialdehyde dehydrogenase / glutarate-semialdehyde dehydrogenase: KDB89_01735.
  Succinate semialdehyde => Succinate. Succinate semialdehyde + NADP+ + H2O <=> Succinate + NADPH + H+ (R00714, EC 1.2.1.16, 1.2.1.79). Catalysed by succinate-semialdehyde dehydrogenase / glutarate-semialdehyde dehydrogenase: KDB89_01735.
  Nicotinate D-ribonucleotide <=> Nicotinate. Nicotinate D-ribonucleotide + Diphosphate + ADP + Orthophosphate <=> Nicotinate + 5-Phospho-alpha-D-ribose 1-diphosphate + ATP + H2O + H+ (R01724, EC 6.3.4.21). Catalysed by nicotinate phosphoribosyltransferase: KDB89_04315.
  Nicotinate D-ribonucleotide => Nicotinate D-ribonucleoside. Nicotinate D-ribonucleotide + H2O <=> Nicotinate D-ribonucleoside + Orthophosphate (R03346, EC 3.1.3.5). Catalysed by 5'-nucleotidase: KDB89_00855.
  Nicotinate D-ribonucleoside <=> Nicotinate. Nicotinate D-ribonucleoside + Orthophosphate <=> Nicotinate + alpha-D-Ribose 1-phosphate + H+ (R02295, EC 2.4.2.1). Catalysed by purine-nucleoside phosphorylase: KDB89_04110; purine-nucleoside phosphorylase: KDB89_10570.
  Deamino-NAD+ => Nicotinate D-ribonucleotide. Deamino-NAD+ + H2O <=> AMP + Nicotinate D-ribonucleotide (R03004, EC 3.6.1.22). Catalysed by NAD+ diphosphatase: nudC (KDB89_07795).
  Nicotinamide => Nicotinate. Nicotinamide + H2O <=> Nicotinate + Ammonia (R01268, EC 3.5.1.19). Catalysed by nicotinamidase/pyrazinamidase: KDB89_03395.
  NAD+ => Nicotinamide D-ribonucleotide. NAD+ + H2O <=> AMP + Nicotinamide D-ribonucleotide (R00103, EC 3.6.1.22). Catalysed by NAD+ diphosphatase: nudC.
  Nicotinamide D-ribonucleotide <=> NAD+. ATP + Nicotinamide D-ribonucleotide <=> Diphosphate + NAD+ (R00137, EC 2.7.7.18). Catalysed by nicotinate-nucleotide adenylyltransferase: nadD.
  NAD+ => NADP+. ATP + NAD+ <=> ADP + NADP+ (R00104, EC 2.7.1.23). Catalysed by NAD+ kinase: KDB89_05400.
  NAD+ => Nicotinamide. NAD+ + Histone N6-acetyl-L-lysine + H2O <=> Nicotinamide + Histone-L-lysine + O-Acetyl-ADP-ribose + H+ (R10633, EC 2.3.1.286). Catalysed by NAD-dependent protein deacetylase/lipoamidase: KDB89_14070.
  NAD+ => Nicotinamide. NAD+ + Protein N6-acetyl-L-lysine + H2O <=> Nicotinamide + Protein lysine + O-Acetyl-ADP-ribose + H+ (R10634, EC 2.3.1.286). Catalysed by NAD-dependent protein deacetylase/lipoamidase: KDB89_14070.
  NAD+ <=> NADP+. NADPH + NAD+ + H+ <=> NADP+ + NADH + H+ (R13176, EC 7.1.1.1). Catalysed by proton-translocating NAD(P)+ transhydrogenase subunit alpha: KDB89_11325; proton-translocating NAD(P)+ transhydrogenase subunit beta: KDB89_11320.
  Nicotinamide D-ribonucleotide => Nicotinate D-ribonucleotide. Nicotinamide D-ribonucleotide + H2O <=> Nicotinate D-ribonucleotide + Ammonia (R02322, EC 3.5.1.42). Catalysed by nicotinamide-nucleotide amidase: KDB89_05670.
  Nicotinamide D-ribonucleotide => Nicotinamide-beta-riboside. Nicotinamide D-ribonucleotide + H2O <=> Nicotinamide-beta-riboside + Orthophosphate (R02323, EC 3.1.3.5). Catalysed by 5'-nucleotidase: KDB89_00855.
  Nicotinamide-beta-riboside <=> Nicotinamide. Nicotinamide-beta-riboside + Orthophosphate <=> Nicotinamide + alpha-D-Ribose 1-phosphate (R02294, EC 2.4.2.1). Catalysed by purine-nucleoside phosphorylase: KDB89_04110; purine-nucleoside phosphorylase: KDB89_10570.
